Pathway: Sesquiterpenoid and triterpenoid biosynthesis - Quercus lobata (valley oak)
KEGG pathway qlo00909
Organism: Quercus lobata (valley oak) (Eukaryotes > Plants > Eudicots > Beech family)
Genes are placed on KEGG's reference pathway by orthology. The organism may not use every step.
Only part of this genome's gene assignments is listed here.
Class: Metabolism > Metabolism of terpenoids and polyketides

Sesquiterpenoids (C15 terpenoids) are a group of terpenoids consisting of three isoprene units. They are derive from farnesyl diphosphate (FPP) and can be cyclized to produce various skeletal structures. Sesquiterpenoid biosynthesis begins with the loss of diphosphate from FPP under the action of sesquiterpene synthesis enzymes, generating an allylic cation that is highly susceptible to intramolecular attacks. Cyclization of the farnesyl cation may take place onto either of the remaining double bonds with the result that 6-, 10-, or 11-membered rings may be formed. Many sesquiterpenoids have been isolated from plants, fungi, marine organisms, and Streptomyces species. This map shows a few examples of acyclic and cyclic sesquiterpenoids.

## Reactions
trans,trans-Farnesyl diphosphate => Presqualene diphosphate. 2 trans,trans-Farnesyl diphosphate <=> Diphosphate + Presqualene diphosphate (R00702, EC 2.5.1.21). Catalysed by farnesyl-diphosphate farnesyltransferase: 115968189.
Presqualene diphosphate => Squalene. Presqualene diphosphate + NADPH + H+ <=> Diphosphate + Squalene + NADP+ (R02872, EC 2.5.1.21). Catalysed by farnesyl-diphosphate farnesyltransferase: 115968189.
Squalene => (S)-2,3-Epoxysqualene. Squalene + Oxygen + [Reduced NADPH---hemoprotein reductase] <=> (S)-2,3-Epoxysqualene + [Oxidized NADPH---hemoprotein reductase] + H2O (R02874, EC 1.14.14.17). Catalysed by squalene monooxygenase: 115960408, 115968696, 115994670, 115994671.
(S)-2,3-Epoxysqualene <=> Lupeol (R06466, EC 5.4.99.41). Catalysed by lupeol synthase: 115966272, 115967540, 115969538.
(S)-2,3-Epoxysqualene <=> beta-Amyrin (R06469, EC 5.4.99.39). Catalysed by beta-amyrin synthase: 115957665, 115988421, 115988911, 115989778, 115989779, 115989780, 115989781, 115989786, 115991553, 115992905, 115993033, 115993103.
trans,trans-Farnesyl diphosphate => (-)-Germacrene D. trans,trans-Farnesyl diphosphate <=> (-)-Germacrene D + Diphosphate (R07648, EC 4.2.3.75). Catalysed by (-)-germacrene D synthase: 115954963, 115957445, 115957462, 115957520, 115957757, 115957857, 115958014, 115958046, 115958093, 115964182, 115966472, 115968176, 115968547, 115968552, 115972803, 115989132.
trans,trans-Farnesyl diphosphate => Nerolidol. trans,trans-Farnesyl diphosphate + H2O <=> Nerolidol + Diphosphate (R08374, EC 4.2.3.48). Catalysed by (3S,6E)-nerolidol synthase: 115988645, 115991201, 115992647, 115992733.
trans,trans-Farnesyl diphosphate => alpha-Farnesene. trans,trans-Farnesyl diphosphate <=> alpha-Farnesene + Diphosphate (R08696, EC 4.2.3.46). Catalysed by alpha-farnesene synthase: 115974000, 115992038, 115992039.
(2E,6E)-Farnesol => 2-trans,6-trans-Farnesal. (2E,6E)-Farnesol + NAD+ <=> 2-trans,6-trans-Farnesal + NADH + H+ (R10412, EC 1.1.1.354). Catalysed by NAD+-dependent farnesol dehydrogenase: 115974197, 115978079.
